# Protein export - Rubellicoccus peritrichatus
KEGG pathway puo03060
Organism: Rubellicoccus peritrichatus (Prokaryotes > Bacteria > Verrucomicrobiota > Rubellicoccus)
Genes are placed on KEGG's reference pathway by orthology. The organism may not use every step.
Class: Genetic Information Processing > Folding, sorting and degradation

Genes
secY (RZN69_10435): preprotein translocase subunit SecY [K03076]
secE (RZN69_19930): preprotein translocase subunit SecE [K03073]
secG (RZN69_09775): preprotein translocase subunit SecG [K03075]
secD (RZN69_15890): protein translocase subunit SecD [K12257]
yajC (RZN69_15895): preprotein translocase subunit YajC [K03210]
yidC (RZN69_02785): membrane protein insertase YidC [K03217]
secA (RZN69_18915): preprotein translocase subunit SecA [K03070; EC 7.4.2.8]
ffh (RZN69_13090): signal recognition particle protein [K03106; EC 3.6.5.4]
ffs (RZN69_12475): signal recognition particle sRNA small type [K01983]
ftsY (RZN69_06085): signal recognition particle-docking protein FtsY [K03110]
RZN69_03890: twin-arginine translocase TatA/TatE family subunit [K03116]
RZN69_16560: twin-arginine translocase TatA/TatE family subunit [K03116]
tatC (RZN69_00665): twin-arginine translocase subunit TatC [K03118]
lepB (RZN69_09505): signal peptidase I [K03100; EC 3.4.21.89]
lspA (RZN69_07110): signal peptidase II [K03101; EC 3.4.23.36]
